One subsystem of 9838 (GEMsforTrophicLevels), a genome-scale metabolic model of Camelus dromedarius: 25 reactions and 72 genes.

- glucosylceramide pool + H2O -> ceramide pool + glucose in the lysosome. HMR_0787 (EC 3.2.1.45), encoded by GBA1 or SAPCD1.
- dehydroepiandrosterone sulfate + H2O -> dehydroepiandrosterone + H+ + sulfate in the cytosol. HMR_0794 (EC 3.1.6.2), encoded by ENSCDRG00005019178.
- H2O + SM pool -> ceramide pool + H+ + phosphocholine in the lysosome. HMR_0797 (EC 3.1.4.12), encoded by SMPD2 or SMPD4 or SMPD1 or SMPD3 or ENPP7.
- globoside + H2O -> globotriaosylceramide + N-acetylgalactosamine in the lysosome. Beta-N-Acetylhexosaminidase (EC 3.2.1.52), encoded by HEXB or HEXD or HEXA.
- globotriaosylceramide + H2O -> galactose + LacCer pool in the lysosome. HMR_0804 (EC 3.2.1.52), encoded by HEXB or HEXD or HEXA.
- GM1 + H2O -> galactose + GM2 in the lysosome. HMR_0832 (EC 3.2.1.23), encoded by GLB1L and GLB1 and LCT.
- GM2 + GM2A -> GM2A-GM2 in the lysosome. HMR 0835, encoded by GM2A.
- GM2A-GM2 + H2O -> GM2A + GM3 + N-acetylgalactosamine in the lysosome. Beta-N-Acetylhexosaminidase (EC 3.2.1.52), encoded by HEXB or HEXD or HEXA.
- GM3 + H2O -> LacCer pool + N-acetylneuraminate in the lysosome. HMR_0826 (EC 3.2.1.18), encoded by NEU4 or NEU3 or NEU2 or NEU1.
- H2O + GM4 -> D-galactosyl-N-acylsphingosine + H+ + N-acetylneuraminate in the lysosome. HMR_0834 (EC 3.2.1.18), encoded by NEU4 or NEU3 or NEU2 or NEU1 or TICRR.
- D-galactosyl-N-acylsphingosine + PAPS -> H+ + PAP + sulfatide in the lysosome. HMR_0792 (EC 2.8.2.11), encoded by GAL3ST1.
- H2O + sulfatide -> D-galactosyl-N-acylsphingosine + H+ + sulfate in the lysosome. HMR_0790 (EC 3.1.6.8), encoded by ARSA or ENSCDRG00005018666 or ARSL.
- D-galactosyl-N-acylsphingosine + H2O -> ceramide pool + glucose in the lysosome. Galactosylceramidase (EC 3.2.1.46), encoded by GALC.
- H2O + psychosine -> galactose + sphingosine in the lysosome. HMR_0914 (EC 3.2.1.46), encoded by GALC. PMID 8281145.
- PAPS + psychosine <-> H+ + PAP + psychosine sulfate in the cytosol. HMR_0915 (EC 2.8.2.11), encoded by GAL3ST1. PMID 1330860.
- ceramide pool + UDP-galactose -> D-galactosyl-N-acylsphingosine + H+ + UDP in the cytosol. HMR_0919 (EC 2.4.1.45), encoded by UGT8. PMID 9125199, 423891.
- D-galactosyl-N-acylsphingosine + UDP-galactose -> digalactosylceramide + H+ + UDP in the cytosol. HMR_0924 (EC 2.4.1.-), encoded by MGAT4D or B3GNT5 or GBGT1 or UGGT1 or B3GNT2 or B3GNT6 or B3GLCT or A4GNT or B3GALT1 or PIGV or B4GALNT4 or GLT8D2 or B4GALT7 or B3GALT5 or ENSCDRG00005008830 or B3GNT9 or ALG1 or STT3B or GLT8D1 or POGLUT1 or B4GALT4 or B4GALT2 or GALNT7 or GALNTL5 or B3GNT3 or B4GALT5 or B3GALT2 or POFUT4 or UGGT2 or FUT4 or B4GALT6 or PIGB or FUT9 or B3GNT8 or B4GALNT2 or B4GALT3 or STT3A or LOC105098862 or POFUT3 or OGT or POMGNT1 or B4GALT1 or MGAT5B or B3GNT4 or FUT7 or B4GALNT3. PMID 7930586.
- ceramide pool + UDP-galactose -> D-galactosyl-N-acylsphingosine + H+ + UDP in the Golgi apparatus. HMR_0920 (EC 2.4.1.45), encoded by UGT8. PMID 9125199, 423891.
- D-galactosyl-N-acylsphingosine + UDP-galactose -> digalactosylceramide + H+ + UDP in the Golgi apparatus. HMR_0925 (EC 2.4.1.-), encoded by MGAT4D or B3GNT5 or GBGT1 or UGGT1 or B3GNT2 or B3GNT6 or B3GLCT or A4GNT or B3GALT1 or PIGV or B4GALNT4 or GLT8D2 or B4GALT7 or B3GALT5 or ENSCDRG00005008830 or B3GNT9 or ALG1 or STT3B or GLT8D1 or POGLUT1 or B4GALT4 or B4GALT2 or GALNT7 or GALNTL5 or B3GNT3 or B4GALT5 or B3GALT2 or POFUT4 or UGGT2 or FUT4 or B4GALT6 or PIGB or FUT9 or B3GNT8 or B4GALNT2 or B4GALT3 or STT3A or LOC105098862 or POFUT3 or OGT or POMGNT1 or B4GALT1 or MGAT5B or B3GNT4 or FUT7 or B4GALNT3. PMID 7930586.
- ceramide pool + UDP-galactose -> D-galactosyl-N-acylsphingosine + H+ + UDP in the endoplasmic reticulum. HMR_0921 (EC 2.4.1.45), encoded by UGT8. PMID 9125199, 423891.
- glucosylceramide pool + UDP-galactose -> H+ + LacCer pool + UDP in the cytosol. HMR_0926 (EC 2.4.1.-), encoded by MGAT4D or B3GNT5 or GBGT1 or UGGT1 or B3GNT2 or B3GNT6 or B3GLCT or A4GNT or B3GALT1 or PIGV or B4GALNT4 or GLT8D2 or B4GALT7 or B3GALT5 or ENSCDRG00005008830 or B3GNT9 or ALG1 or STT3B or GLT8D1 or POGLUT1 or B4GALT4 or B4GALT2 or GALNT7 or GALNTL5 or B3GNT3 or B4GALT5 or B3GALT2 or POFUT4 or UGGT2 or FUT4 or B4GALT6 or PIGB or FUT9 or B3GNT8 or B4GALNT2 or B4GALT3 or STT3A or LOC105098862 or POFUT3 or OGT or POMGNT1 or B4GALT1 or MGAT5B or B3GNT4 or FUT7 or B4GALNT3. PMID 11172001.
- UDP-galactose + ceramide pool -> H+ + UDP + D-galactosyl-N-acylsphingosine in the extracellular. N-Acylsphingosine Galactosyltransferase (EC 2.4.1.47), no gene assigned. PMID 423891, 9125199.
- UDP-galactose + ceramide pool -> H+ + UDP + D-galactosyl-N-acylsphingosine in the nucleus. N-Acylsphingosine Galactosyltransferase (EC 2.4.1.47), no gene assigned. PMID 423891, 9125199.
- PAPS + psychosine -> H+ + PAP + psychosine sulfate in the Golgi apparatus. Galactosylceramide Sulfotransferase (EC 2.8.2.11), encoded by GAL3ST1. PMID 1330860.
- PAPS + Galactosyl Glucosyl Ceramide -> PAP + lactosylceramide sulfate in the Golgi apparatus. Galactosylceramide Sulfotransferase (EC 2.8.2.11), encoded by GAL3ST1. PMID 1330860.

Subsystem: Glycosphingolipid metabolism